A KEGG organism pathway
Organism: Paenibacillus psychroresistens (Prokaryotes > Bacteria > Bacilli > Paenibacillus)
Genes are placed on KEGG's reference pathway by orthology. The organism may not use every step.

Interactions and regulation (reference wiring, genes placed by orthology)
EHS13_14575 [comP]/EHS13_30285 [comP]/EHS13_22200 [comP] activates EHS13_14580 [comA]/EHS13_30280 [comA] by phosphorylation.
EHS13_32405 [spo0F] activates spo0A/EHS13_20140 [spo0A] by phosphorylation.

Genes
EHS13_18440: RNA chaperone Hfq [K03666]
trpE (EHS13_19250): anthranilate synthase component I [K01657; EC 4.1.3.27]
EHS13_07100: DNA-binding response regulator [K07667]
EHS13_16620: DNA-binding response regulator [K07667]
EHS13_07530: extracellular solute-binding protein [K02055]
EHS13_00845: ABC transporter substrate-binding protein [K02055]
EHS13_07520: ABC transporter permease subunit [K02053]
EHS13_00855: ABC transporter permease subunit [K02053]
EHS13_00850: ABC transporter permease subunit [K02054]
EHS13_07535: ABC transporter permease subunit [K02054]
EHS13_00860: ABC transporter ATP-binding protein [K02052]
EHS13_25230: S-layer homology domain-containing protein [K20276]
EHS13_04245: hypothetical protein [K20276]
EHS13_25630: Crp/Fnr family transcriptional regulator [K10914]
EHS13_30370: Crp/Fnr family transcriptional regulator [K10914]
EHS13_11030: Crp/Fnr family transcriptional regulator [K10914]
EHS13_07630: Crp/Fnr family transcriptional regulator [K10914]
EHS13_12305: Crp/Fnr family transcriptional regulator [K10914]
EHS13_30730: Crp/Fnr family transcriptional regulator [K10914]
EHS13_35625: Crp/Fnr family transcriptional regulator [K10914]
EHS13_21180: glycosyl hydrolase [K01218; EC 3.2.1.78]
EHS13_17400: hypothetical protein [K01218; EC 3.2.1.78]
EHS13_03565: GTP cyclohydrolase II [K01497; EC 3.5.4.25]
ribD (EHS13_15230): bifunctional diaminohydroxyphosphoribosylaminopyrimidine deaminase/5-amino-6-(5-phosphoribosylamino)uracil reductase RibD [K11752; EC 3.5.4.26, 1.1.1.193]
EHS13_34630: DMT family transporter [K09936]
EHS13_18710: hypothetical protein [K07813]
EHS13_08775: hypothetical protein [K07813]
EHS13_20170: hypothetical protein [K07813]
EHS13_13170: peptide ABC transporter substrate-binding protein [K15580]
EHS13_13175: ABC transporter permease [K15581]
EHS13_13180: ABC transporter permease [K15582]
EHS13_13185: ABC transporter ATP-binding protein [K15583]
EHS13_13190: ATP-binding cassette domain-containing protein [K10823]
EHS13_17545: ABC transporter substrate-binding protein [K02035]
EHS13_03340: oligopeptide ABC transporter substrate-binding protein [K02035]
EHS13_17550: ABC transporter permease [K02033]
EHS13_03335: ABC transporter permease [K02033]
EHS13_17555: ABC transporter permease [K02034]
EHS13_03330: ABC transporter permease [K02034]
EHS13_17560: ABC transporter ATP-binding protein [K02031]
EHS13_03350: ABC transporter ATP-binding protein [K02031]
EHS13_17565: ABC transporter ATP-binding protein [K02032]
EHS13_03345: ATP-binding cassette domain-containing protein [K02032]
EHS13_28390: YidC/Oxa1 family membrane protein insertase [K03217]
yidC (EHS13_36010): membrane protein insertase YidC [K03217]
EHS13_14585: hypothetical protein [K02251]
EHS13_14575: hypothetical protein [K07680; EC 2.7.13.3]
EHS13_30285: hypothetical protein [K07680; EC 2.7.13.3]
EHS13_22200: hypothetical protein [K07680; EC 2.7.13.3]
EHS13_14580: DNA-binding response regulator [K07691]
EHS13_30280: DNA-binding response regulator [K07691]
secE (EHS13_01055): preprotein translocase subunit SecE [K03073]
secG (EHS13_02075): preprotein translocase subunit SecG [K03075]
secY (EHS13_01230): preprotein translocase subunit SecY [K03076]
yajC (EHS13_11255): preprotein translocase subunit YajC [K03210]
secA (EHS13_00655): preprotein translocase subunit SecA [K03070; EC 7.4.2.8]
ftsY (EHS13_15580): signal recognition particle-docking protein FtsY [K03110]
EHS13_15590: signal recognition particle protein [K03106; EC 3.6.5.4]
EHS13_00505: DNA-binding response regulator [K07692]
EHS13_32405: response regulator [K02490]
EHS13_20140: hypothetical protein [K07699]
spo0A (EHS13_20450): sporulation transcription factor Spo0A [K07699]

Compounds on the reference map, across all species
Oxygen; Orthophosphate; Sulfate; Succinate semialdehyde; 4-Aminobutanoate; L-Noradrenaline; L-Adrenaline; L-Fucose; N-Butyryl-L-homoserine lactone; N-(3-Oxooctanoyl)homoserine lactone; N-Heptanoylhomoserine lactone; N-(3-Hydroxy-7-cis-tetradecenoyl)homoserine lactone; 2-Heptyl-3-hydroxy-quinolone; AI-2; 3',5'-Cyclic diGMP; CAI-1; N-Acyl-L-homoserine lactone; cis-11-Methyl-2-dodecenoic acid; 2-Heptyl-4(1H)-quinolone; N-(4-Coumaroyl)-L-homoserine lactone; (4S)-4-Hydroxy-5-phosphooxypentane-2,3-dione; N-(3-Hydroxybutanoyl)-L-homoserine lactone; N-Hexanoyl-L-homoserine lactone; N-(3-Oxohexanoyl)-L-homoserine lactone; N-Octanoyl-L-homoserine lactone; N-3-Hydroxyoctanoyl-L-homoserine lactone; N-3-Oxo-dodecanoyl-L-homoserine lactone; cis-2-Dodecenoic acid; AIP-1; CSP; CSP; Blp; SHP2; SHP3; cCF10; iCF10; cAD1; iAD1; ComX pheromone; PhrA pentapeptide; PhrC pentapeptide; PhrE pentapeptide; PhrF pentapeptide; PhrG pentapeptide; PhrH pentapeptide; PhrK pentapeptide; NprX peptide; PapR peptide; AIP-2; AIP-3; AIP-4; AgrD peptide; AgrD1 peptide; GBAP; R-THMF

The pathway described above: Quorum sensing - Paenibacillus psychroresistens
KEGG pathway ppsc02024
Class: Cellular Processes > Cellular community - prokaryotes

Quorum sensing (QS) is a regulatory system that allows bacteria to share information about cell density and adjust gene expression accordingly. All QS bacteria produce and release chemical signal molecules called autoinducers (AIs) that increase in concentration as a function of cell density. The most commonly studied AIs belong to one of the following three categories: acylated homoserine lactones, also referred to as AI-1, used by Gram-negative bacteria; peptide signals, used by Gram-positive bacteria; and AI-2, used by both Gram-negative and Gram-positive bacteria. QS can be divided into at least 4 steps: production of AIs by the bacterial cell; release of AIs, either actively or passively, into the surrounding environment; recognition of AIs by specific receptors; and leading to changes in gene regulation once they exceed a threshold concentration. The processes controlled by QS include virulence, competence, conjugation, antibiotic production, motility, sporulation, and biofilm formation.

Related pathways
Flagellar assembly
